A KEGG organism pathway
Organism: Variibacter gotjawalensis (Prokaryotes > Bacteria > Alphaproteobacteria > Variibacter)
Projected from a reference pathway through KEGG orthologs, so not all of it need apply to this organism.

Interactions and regulation (reference wiring, genes placed by orthology)
Key: -> activation, -| inhibition, => induced expression, =| repressed expression, --- binding, -+- dissociation, ..> indirect effect, -/- lost interaction, ... state change.
ptsH -> manX (phosphorylation)
manX is linked to D-Mannose 6-phosphate (relation type not given)
D-Mannose is linked to manX (relation type not given)
Nitrogen is linked to ptsN (relation type not given)

Genes
ptsH (GJW-30_1_01814): phosphocarrier protein HPr [K02784]
manX (GJW-30_1_01813): PTS system mannose-specific EIIAB component [K02793; EC 2.7.1.191]
ptsI (GJW-30_1_01005): phosphoenolpyruvate-protein phosphotransferase [K08484; EC 2.7.3.9]
ptsN (GJW-30_1_02308): nitrogen regulatory protein [K02806; EC 2.7.1.-]

Name of this pathway: Phosphotransferase system (PTS) - Variibacter gotjawalensis
KEGG pathway vgo02060
Class: Environmental Information Processing > Membrane transport

The phosphoenolpyruvate (PEP)-dependent phosphotransferase system (PTS) is a major mechanism used by bacteria for uptake of carbohydrates, particularly hexoses, hexitols, and disaccharides, where the source of energy is from PEP. The PTS consists of two general components, enzyme I (EI) and histidine phosphocarrier protein (HPr), and of membrane-bound sugar specific permeases (enzymes II). Each enzyme II (EII) complex consists of one or two hydrophobic integral membrane domains (domains C and D) and two hydrophilic domains (domains A and B). EII complexes may exist as distinct proteins or as a single multidomain protein. The PTS catalyzes the uptake of carbohydrates and their conversion into their respective phosphoesters during transport. There are four successive phosphoryl transfers in the PTS. Initial autophosphorylation of EI, using PEP as a substrate, is followed by transfer of the phosphoryl group from EI to HPr. EIIA catalyzes the self-phosphoryl transfer from HPr after which the phosphoryl group is transferred to histidine or cysteine residues of EIIB. The sugar is transported through the membrane-bound EIIC and is phosphorylated by the appropriate sugar-specific EIIB.
